Phospholipid metabolism in Pseudooceanicola atlanticus

Class: Lipid metabolism. Proteins placed by automatic annotation (unreviewed entries).

Member: acyl phosphate:glycerol-3-phosphate acyltransferase (EC 2.3.1.275). Genes: plsY (ATO9_14725, A0A0A0ECR6)
  an acyl phosphate + sn-glycerol 3-phosphate = a 1-acyl-sn-glycero-3-phosphate + phosphate [RHEA:34075]
Member: phosphate acyltransferase (EC 2.3.1.274). Genes: plsX (ATO9_08335, A0A0A0EEI5)
  a fatty acyl-[ACP] + phosphate = an acyl phosphate + holo-[ACP] [RHEA:42292]
